Organism: Malus domestica
Source: MapMan bin assignment (PLAZA 5.0)

Component NOC1/SWA2 (2):
MD09G1175700 MD17G1151100

Component NOC2 (3):
MD11G1016800, MD07G1178300, MD01G1111800

Component NOC3 (2):
MD05G1223600, MD10G1205100

MapMan bin: Protein biosynthesis > ribosome biogenesis > large ribosomal subunit (LSU) > LSU processome > pre-60S ribosomal subunit nuclear export > NOC export complexes
Identifier: 17.1.2.2.2.1
Parent bin: Protein biosynthesis > ribosome biogenesis > large ribosomal subunit (LSU) > LSU processome > pre-60S ribosomal subunit nuclear export
Child terms with annotated genes: Protein biosynthesis > ribosome biogenesis > large ribosomal subunit (LSU) > LSU processome > pre-60S ribosomal subunit nuclear export > NOC export complexes > component NOC1/SWA2 (2); Protein biosynthesis > ribosome biogenesis > large ribosomal subunit (LSU) > LSU processome > pre-60S ribosomal subunit nuclear export > NOC export complexes > component NOC2 (3); Protein biosynthesis > ribosome biogenesis > large ribosomal subunit (LSU) > LSU processome > pre-60S ribosomal subunit nuclear export > NOC export complexes > component NOC3 (2)
